Ergosterol biosynthesis in Ceraceosorus bombacis

Class: Steroid metabolism. Proteins placed by automatic annotation (unreviewed entries).

Other members. Genes: A0A0N7LAU9
